Removal of superoxide radicals

Organism: Oryza sativa aus subgroup
Source: Plant Reactome R-OKA-1119403

Inferred computationally, by protein orthology, from the curated rice pathway; names of forms and residue numbers follow that pathway's proteins.

Parent pathway: Reactive oxygen species (ROS) homeostasis

Steps (the source gives no order):

Reaction 1: Superoxide dismutase cytosol
Inputs: H+ + O2.-
Outputs: O2 + H2O2
Compartment: cytosol
Catalysed by: Os03t0219200-01, superoxide dismutase copper chaperone activity
Where:
  O2.- = superoxide

Reaction 2: Superoxide dismutase plastid
Inputs: 2 H+ [plastid stroma] + O2.- [plastid stroma]
Outputs: H2O2 [plastid stroma] + O2 [plastid]
Catalysed by: SOD/SODCC [plastid], superoxide dismutase activity (EC 1.15.1.1)
Where:
  SOD/SODCC = any of Os06t0143000-01, Os03t0219200-01
Follows, from another pathway: RBOH generate superoxide from oxygen in plastid (in Generation of superoxide radicals)
Leads on, in another pathway, to: Removal of superoxide radicals

Genes (2): Os03t0219200-01, Os06t0143000-01